Organism: Solitalea longa. Proteins placed by automatic annotation (unreviewed entries).

Sub-pathway: L-cysteine from L-serine
Step 2 of 2: cysteine synthase (EC 2.5.1.47). Genes: cysM (C3K47_09825, A0A2S5A229)
  O-acetyl-L-serine + hydrogen sulfide = L-cysteine + acetate [RHEA:14829]

Pathway: L-cysteine biosynthesis (amino-acid biosynthesis) in Solitalea longa.
